L-phenylalanine degradation in Tepidimonas charontis

Class: Amino-acid degradation. Proteins placed by automatic annotation (unreviewed entries).

Sub-pathway: acetoacetate and fumarate from L-phenylalanine
Step 1 of 6: phenylalanine 4-monooxygenase (EC 1.14.16.1). Genes: phhA (Tchar_00560, A0A554XIW9)
  (6R)-L-erythro-5,6,7,8-tetrahydrobiopterin + L-phenylalanine + O2 = (4aS,6R)-4a-hydroxy-L-erythro-5,6,7,8-tetrahydrobiopterin + L-tyrosine [RHEA:20273]

Not placed at a step:
Other members. Genes: Tchar_01021 (A0A554XGK7)
